Growth and developmental processes

Organism: Vigna radiata
Source: Plant Reactome R-VRA-9030769; GO: developmental process (GO:0032502)

Inferred computationally, by protein orthology, from the curated rice pathway; names of forms and residue numbers follow that pathway's proteins.

Contains the pathways:
- Reproductive structure development
- Vegetative structure development

Members (sub-pathways included) (194): LOC106752730, LOC106752882, LOC106753129, LOC106753258, LOC106753361, LOC106753468, LOC106753470, LOC106753645, LOC106754076, LOC106754114, LOC106754121, LOC106754134, LOC106754540, LOC106754587, LOC106754628, LOC106754804, LOC106755055, LOC106755766, LOC106756058, LOC106756068, LOC106756092, LOC106756210, LOC106756232, LOC106756250, LOC106756487, LOC106756618, LOC106756764, LOC106756828, LOC106757063, LOC106757150, LOC106757210, LOC106757236, LOC106757432, LOC106757447, LOC106757532, LOC106757576, LOC106757701, LOC106757730, LOC106757827, LOC106757849, LOC106757937, LOC106758017, LOC106758672, LOC106758688, LOC106759157, LOC106759296, LOC106759310, LOC106759330, LOC106759345, LOC106759448, LOC106759601, LOC106760031, LOC106761410, LOC106761875, LOC106761950, LOC106761973, LOC106761985, LOC106762031, LOC106762054, LOC106762088, LOC106762131, LOC106762212, LOC106762392, LOC106762405, LOC106762406, LOC106762447, LOC106762490, LOC106762605, LOC106762723, LOC106762857, LOC106762937, LOC106763010, LOC106763612, LOC106763874, LOC106764369, LOC106764614, LOC106764705, LOC106764768, LOC106764792, LOC106764849, LOC106764896, LOC106764946, LOC106764982, LOC106765013, LOC106765074, LOC106765098, LOC106765162, LOC106765250, LOC106765919, LOC106766569, LOC106766756, LOC106766802, LOC106767349, LOC106767426, LOC106767796, LOC106768165, LOC106768179, LOC106768188, LOC106768242, LOC106768349, LOC106768352, LOC106768382, LOC106768384, LOC106768416, LOC106768444, LOC106768448, LOC106768476, LOC106768632, LOC106768666, LOC106768762, LOC106768783, LOC106768879, LOC106769171, LOC106769358, LOC106769394, LOC106769409, LOC106770749, LOC106770789, LOC106770989, LOC106771127, LOC106771165, LOC106771330, LOC106771421, LOC106771543, LOC106771818, LOC106771896, LOC106771950, LOC106772025, LOC106772035, LOC106772084, LOC106772162, LOC106772176, LOC106772199, LOC106772272, LOC106772286, LOC106772303, LOC106772359, LOC106772467, LOC106772536, LOC106772764, LOC106772811, LOC106772866, LOC106773034, LOC106773146, LOC106774056, LOC106774072, LOC106774139, LOC106774409, LOC106775012, LOC106775320, LOC106775325, LOC106775725, LOC106775746, LOC106775768, LOC106775853, LOC106775894, LOC106775916, LOC106775934, LOC106776073, LOC106776141, LOC106776664, LOC106777723, LOC106777789, LOC106777944, LOC106778471, LOC106778608, LOC106778791, LOC106778860, LOC106779111, LOC106779154, LOC106779373, LOC106779475, LOC106779491, LOC106779543, LOC106779557, LOC106779563, LOC106779810, LOC106779967, LOC106780009, LOC106780166, LOC106780217, LOC106780218, LOC106780356, LOC106780692, Vradi0122s00330, Vradi01g05150, Vradi0284s00060, Vradi04g09860, Vradi05g12780, Vradi07g27260, Vradi08g14590, Vradi09g00410, Vradi11g05030, sbeII